One subsystem of EMBL GEMs Gelidibacter algens ACAM 536, a genome-scale metabolic model of Gelidibacter algens ACAM 536: 4 reactions and 3 genes.
The model file names no subsystems; reactions are grouped by the subsystem or pathway that their identifiers have in BiGG, VMH, KEGG or MetaCyc, so a group may be only a fragment of its pathway.

1. Acetate kinase, EC 2.7.2.15
   Acetate + ATP <-> Acetyl phosphate + ADP  (cytosol)
   Genes: WP_066431448.1

2. Acetyl-CoA synthetase, EC 6.2.1.1
   Acetate + ATP + CoA -> Acetyl-CoA + AMP + Diphosphate  (cytosol)
   Genes: WP_066430436.1

3. Alcohol dehydrogenase  reverse rxn  acetaldehyde   ethanol, EC 1.1.1.71
   Acetaldehyde + H+ + NADH -> Ethanol + NAD+  (cytosol)
   Genes: WP_083993944.1

4. Alcohol dehydrogenase (ethanol), EC 1.1.1.71
   Ethanol + NAD+ <-> Acetaldehyde + H+ + NADH  (cytosol)
   Genes: WP_083993944.1

Subsystem: Pyruvate metabolism